Lipoate biosynthesis in Lelliottia steviae LST-1

Genome GCF_015209785.1 (Gammaproteobacteria); 2 of 3 orthologous groups present.

- LipA, Lipoate synthase (COG0320; EC 2.8.1.8): INR88_RS04970 (WP_193988618.1, 321 aa)
- LipB, Lipoate-protein ligase B (COG0321; EC 2.3.1.181): INR88_RS04975 (WP_193988619.1, 217 aa)
Not found in this genome: LplA (COG0095)
